D-alanine biosynthesis in Bacillus solimangrovi

Class: Amino-acid biosynthesis. Proteins placed by automatic annotation (unreviewed entries).

Sub-pathway: D-alanine from L-alanine
Step 1 of 1: alanine racemase (EC 5.1.1.1). Genes: BFG57_08720 (A0A1E5LJX7)
  L-alanine = D-alanine [RHEA:20249]
